Lipoprotein biosynthesis (signal peptide cleavage) in Rubellimicrobium thermophilum DSM 16684

Class: Protein modification. Proteins placed by automatic annotation (unreviewed entries).

Other members. Genes: lspA (ruthe_03265, S9QSD1)
